Organism: Rhodomicrobium vannielii ATCC 17100, genome GCF_000166055.1 (Alphaproteobacteria); 5 of 7 orthologous groups of one pathway present.

- PncA, Ureidoacrylate amidohydrolase (COG1335; EC 3.5.1.110): RVAN_RS00895 (WP_013417876.1, 203 aa), RVAN_RS11085 (WP_041789010.1, 175 aa), RVAN_RS15275 (WP_013420613.1, 202 aa)
- RidA, Enamine deaminase RidA (COG0251; EC 3.5.99.10): RVAN_RS01745 (WP_013418044.1, 129 aa), RVAN_RS03775 (WP_013418438.1, 390 aa)
- NfnB, Malonic semialdehyde reductase (COG0778; EC 1.1.1.298): RVAN_RS02475 (WP_013418187.1, 182 aa), RVAN_RS05540 (WP_013418774.1, 217 aa), RVAN_RS05910 (WP_013418847.1, 197 aa), RVAN_RS18375 (WP_013421186.1, 186 aa)
- YdfG, 3-hydroxy acid dehydrogenase (COG4221; 1.1.1.298;EC 1.1.1.381): RVAN_RS05330 (WP_013418738.1, 246 aa), RVAN_RS10485 (WP_041788952.1, 251 aa)
- RutF, NADH-flavin reductase (COG1853; EC 1.5.1.42): RVAN_RS00945 (WP_013417884.1, 186 aa)
Not found in this genome: SsuD (COG2141), UraA (COG2233)

Pathway or system: Pyrimidine degradation.
